Glycerophospholipid metabolism in Amycolatopsis camponoti

Class: Membrane lipid metabolism. Proteins placed by automatic annotation (unreviewed entries).

Member: glycerol-3-phosphate dehydrogenase [NAD(P)(+)] (EC 1.1.1.94); glycerol-3-phosphate dehydrogenase (NAD(+)) (EC 1.1.1.8). Genes: gpsA (AA23TX_04956, A0A6I8LWK7)
  sn-glycerol 3-phosphate + NAD(+) = dihydroxyacetone phosphate + NADH + H(+) [RHEA:11092]
  sn-glycerol 3-phosphate + NADP(+) = dihydroxyacetone phosphate + NADPH + H(+) [RHEA:11096]
